Thiamine diphosphate biosynthesis in Filobacillus milosensis

Class: Cofactor biosynthesis. Proteins placed by automatic annotation (unreviewed entries).

Sub-pathway: thiamine diphosphate from thiamine phosphate
Step 1 of 1: thiamine-phosphate kinase (EC 2.7.4.16). Genes: thiL (E3U55_15695, A0A4Y8IJD4)
  thiamine phosphate + ATP = thiamine diphosphate + ADP [RHEA:15913]

Not placed at a step:
Member: tRNA uracil 4-sulfurtransferase (EC 2.8.1.4). Genes: thiI (E3U55_01265, A0A4Y8IZG5)
  [ThiI sulfur-carrier protein]-S-sulfanyl-L-cysteine + a uridine in tRNA + 2 reduced [2Fe-2S]-[ferredoxin] + ATP + H(+) = [ThiI sulfur-carrier protein]-L-cysteine + a 4-thiouridine in tRNA + 2 oxidized [2Fe-2S]-[ferredoxin] + AMP + diphosphate [RHEA:24176]
  [ThiS sulfur-carrier protein]-C-terminal Gly-Gly-AMP + S-sulfanyl-L-cysteinyl-[cysteine desulfurase] + AH2 = [ThiS sulfur-carrier protein]-C-terminal-Gly-aminoethanethioate + L-cysteinyl-[cysteine desulfurase] + A + AMP + 2 H(+) [RHEA:43340]
